A KEGG organism pathway
Organism: Moschus berezovskii (Chinese forest musk deer) (Eukaryotes > Animals > Mammals > Artiodactyla)
Derived from the reference map by orthology, which does not show that the pathway is active here.

Interactions and regulation (reference wiring, genes placed by orthology):
  L-Glutamate activates GRIA1/GRIA2, GRIN1 group (GRIN1, GRIN2A, GRIN2B, GRIN2C, GRIN2D) and GRM1/GRM5.
  GRIA1/GRIA2 acts indirectly on GRIN1 group.
  GRIN1 group is linked to CALM2 group (CALM2, CALM3, CALML6, CALM1, CALML4, 129550549 [CALM], 129551800 [CALM], 129554732 [CALM], 129555444 [CALM], 129562351 [CALM], 129563274 [CALM], 129563997 [CALM], 129564337 [CALM]) via Calcium cation.
  CALM2 group is linked to CACNA1C and ITPR1/ITPR2/ITPR3 via Calcium cation.
  CALM2 group activates PPP3CB group (PPP3CB, PPP3CC, PPP3CA, PPP3R1), ADCY1/ADCY8, CAMK2B group (CAMK2B, CAMK2G, CAMK2A, CAMK2D), HRAS/KRAS/NRAS and CAMK4.
  ADCY1/ADCY8 is linked to PRKACB/PRKACA and RAPGEF3 via 3',5'-Cyclic AMP.
  RAPGEF3 activates RAP1A/RAP1B/129541434 [RAP1A].
  RAP1A/RAP1B/129541434 [RAP1A] activates BRAF/RAF1/ARAF.
  BRAF/RAF1/ARAF activates MAP2K1/MAP2K2.
  MAP2K1/MAP2K2 activates MAPK1/MAPK3.
  MAPK1/MAPK3 activates RPS6KA3 group (RPS6KA3, RPS6KA1, RPS6KA2, RPS6KA6, 129561149 [RPS6KA]).
  RPS6KA3 group activates ATF4/129540547 [ATF4] by phosphorylation.
  PRKACB/PRKACA activates RAP1A/RAP1B/129541434 [RAP1A] and MAPK1/MAPK3.
  PRKACB/PRKACA activates GRIA1/GRIA2 and PPP1R1A by phosphorylation.
  PPP1R1A inhibits PPP1CB group (PPP1CB, PPP1CC, PPP1CA, 129537845 [PPP1C]).
  PPP1CB group inhibits CAMK2B group.
  CAMK2B group activates GRM1/GRM5.
  CAMK2B group activates GRIA1/GRIA2 by phosphorylation.
  CAMK2B group acts indirectly on MAPK1/MAPK3.
  GRM1/GRM5 activates GNAQ.
  GNAQ activates PLCB3 group (PLCB3, PLCB4, PLCB1, PLCB2).
  PLCB3 group is linked to PRKCA/PRKCB/PRKCG via Diacylglycerol.
  PLCB3 group is linked to ITPR1/ITPR2/ITPR3 via D-myo-Inositol 1,4,5-trisphosphate.
  PRKCA/PRKCB/PRKCG acts indirectly on GRIN1 group.
  PPP3CB group inhibits PPP1R1A.
  HRAS/KRAS/NRAS activates BRAF/RAF1/ARAF.
  CAMK4 activates EP300/CREBBP by phosphorylation.
  EP300/CREBBP binds ATF4/129540547 [ATF4].

Genes:
  RPS6KA3 (129535177): ribosomal protein S6 kinase alpha-3 [K04373; EC 2.7.11.1]
  EP300 (129535642): histone acetyltransferase p300 [K04498; EC 2.3.1.48]
  CACNA1C (129535727): voltage-dependent L-type calcium channel subunit alpha-1C [K04850]
  ITPR2 (129536224): inositol 1,4,5-trisphosphate receptor type 2 isoform X1 [K04959]
  GRIN2B (129536255): glutamate receptor ionotropic, NMDA 2B [K05210]
  RAPGEF3 (129536287): rap guanine nucleotide exchange factor 3 isoform X1 [K08014]
  PPP1R1A (129536516): protein phosphatase 1 regulatory subunit 1A [K08050]
  ATF4 (129536687): cyclic AMP-dependent transcription factor ATF-4 [K04374]
  KRAS (129537164): GTPase KRas isoform X1 [K07827]
  RAP1B (129537257): ras-related protein Rap-1b [K07836]
  129537845: serine/threonine-protein phosphatase PP1-gamma catalytic subunit [K06269; EC 3.1.3.16]
  GRIN2C (129538079): glutamate receptor ionotropic, NMDA 2C isoform X1 [K05211]
  RPS6KA1 (129538601): ribosomal protein S6 kinase alpha-1 [K04373; EC 2.7.11.1]
  PPP3R1 (129539040): calcineurin subunit B type 1 [K06268]
  GRIN1 (129539066): glutamate receptor ionotropic, NMDA 1 [K05208]
  CALM2 (129539293): calmodulin-2 isoform X1 [K02183]
  PPP1CB (129539892): serine/threonine-protein phosphatase PP1-beta catalytic subunit [K06269; EC 3.1.3.16]
  129540547: LOW QUALITY PROTEIN: cyclic AMP-dependent transcription factor ATF-4-like [K04374]
  PRKACB (129540637): cAMP-dependent protein kinase catalytic subunit beta isoform X1 [K04345; EC 2.7.11.11]
  129541434: Ras-related protein Rap-1A [K04353]
  NRAS (129541808): GTPase NRas [K07828]
  RAP1A (129541813): ras-related protein Rap-1A [K04353]
  GRIA2 (129542260): glutamate receptor 2 [K05198]
  MAPK1 (129542485): mitogen-activated protein kinase 1 [K04371; EC 2.7.11.24]
  PPP1CC (129542802): serine/threonine-protein phosphatase PP1-gamma catalytic subunit [K06269; EC 3.1.3.16]
  ITPR3 (129543844): inositol 1,4,5-trisphosphate receptor type 3 isoform X1 [K04960]
  PRKCA (129544793): protein kinase C alpha type isoform X1 [K02677; EC 2.7.11.13]
  CREBBP (129545322): CREB-binding protein [K04498; EC 2.3.1.48]
  GRIN2A (129545368): glutamate receptor ionotropic, NMDA 2A [K05209]
  PRKCB (129545462): protein kinase C beta type isoform X1 [K19662; EC 2.7.11.13]
  MAPK3 (129545501): mitogen-activated protein kinase 3 [K04371; EC 2.7.11.24]
  PRKCG (129546400): protein kinase C gamma type [K19663; EC 2.7.11.13]
  GRIN2D (129546598): glutamate receptor ionotropic, NMDA 2D [K05212]
  CALM3 (129546635): calmodulin-3 [K02183]
  RAF1 (129547721): RAF proto-oncogene serine/threonine-protein kinase isoform X1 [K04366; EC 2.7.11.1]
  ITPR1 (129548039): inositol 1,4,5-trisphosphate receptor type 1 [K04958]
  HRAS (129548597): GTPase HRas isoform X1 [K02833]
  PPP1CA (129548700): serine/threonine-protein phosphatase PP1-alpha catalytic subunit isoform X1 [K06269; EC 3.1.3.16]
  PLCB3 (129548814): 1-phosphatidylinositol 4,5-bisphosphate phosphodiesterase beta-3 isoform X1 [K05858; EC 3.1.4.11]
  GRM5 (129549079): metabotropic glutamate receptor 5 [K04604]
  129550549: calmodulin-1-like [K02183]
  CALML6 (129550970): LOW QUALITY PROTEIN: calmodulin-like protein 6 [K02183]
  129551800: calmodulin-1-like [K02183]
  ADCY1 (129552085): adenylate cyclase type 1 [K08041; EC 4.6.1.1]
  CAMK2B (129552563): calcium/calmodulin-dependent protein kinase type II subunit beta isoform X1 [K04515; EC 2.7.11.17]
  BRAF (129552712): serine/threonine-protein kinase B-raf isoform X1 [K04365; EC 2.7.11.1]
  129554732: uncharacterized protein LOC129554732 [K02183]
  129555444: calmodulin-like [K02183]
  CAMK2G (129555700): calcium/calmodulin-dependent protein kinase type II subunit gamma isoform X1 [K04515; EC 2.7.11.17]
  PPP3CB (129555711): serine/threonine-protein phosphatase 2B catalytic subunit beta isoform isoform X1 [K04348; EC 3.1.3.16]
  PLCB4 (129556526): 1-phosphatidylinositol 4,5-bisphosphate phosphodiesterase beta-4 isoform X1 [K05858; EC 3.1.4.11]
  PLCB1 (129556560): 1-phosphatidylinositol 4,5-bisphosphate phosphodiesterase beta-1 isoform X1 [K05858; EC 3.1.4.11]
  GNAQ (129556766): guanine nucleotide-binding protein G(q) subunit alpha [K04634]
  PPP3CC (129556888): serine/threonine-protein phosphatase 2B catalytic subunit gamma isoform isoform X1 [K04348; EC 3.1.3.16]
  PRKACA (129558401): cAMP-dependent protein kinase catalytic subunit alpha isoform X1 [K04345; EC 2.7.11.11]
  CAMK2A (129558512): calcium/calmodulin-dependent protein kinase type II subunit alpha [K04515; EC 2.7.11.17]
  MAP2K2 (129558523): dual specificity mitogen-activated protein kinase kinase 2 [K04369; EC 2.7.12.2]
  GRIA1 (129559020): glutamate receptor 1 isoform X1 [K05197]
  CAMK4 (129559029): calcium/calmodulin-dependent protein kinase type IV isoform X1 [K05869; EC 2.7.11.17]
  ADCY8 (129560440): adenylate cyclase type 8 [K08048; EC 4.6.1.1]
  RPS6KA2 (129561129): ribosomal protein S6 kinase alpha-2 isoform X1 [K04373; EC 2.7.11.1]
  129561149: ribosomal protein S6 kinase alpha-3-like [K04373; EC 2.7.11.1]
  GRM1 (129561218): metabotropic glutamate receptor 1 [K04603]
  PPP3CA (129562133): protein phosphatase 3 catalytic subunit alpha isoform X1 [K04348; EC 3.1.3.16]
  CAMK2D (129562150): calcium/calmodulin-dependent protein kinase type II subunit delta isoform X1 [K04515; EC 2.7.11.17]
  129562351: calmodulin-1-like [K02183]
  MAP2K1 (129562372): dual specificity mitogen-activated protein kinase kinase 1 isoform X1 [K04368; EC 2.7.12.2]
  CALM1 (129562550): calmodulin-1 isoform X1 [K02183]
  CALML4 (129562982): LOW QUALITY PROTEIN: calmodulin-like protein 4 [K02183]
  PLCB2 (129563187): 1-phosphatidylinositol 4,5-bisphosphate phosphodiesterase beta-2 isoform X1 [K05858; EC 3.1.4.11]
  129563274: calmodulin-1-like [K02183]
  129563997: calmodulin-like [K02183]
  RPS6KA6 (129564221): ribosomal protein S6 kinase alpha-6 isoform X1 [K04373; EC 2.7.11.1]
  ARAF (129564326): serine/threonine-protein kinase A-Raf isoform X1 [K08845; EC 2.7.11.1]
  129564337: calmodulin-1-like [K02183]

Compounds on the reference map, across all species:
L-Glutamate; Calcium cation; Diacylglycerol; Magnesium cation; 3',5'-Cyclic AMP; D-myo-Inositol 1,4,5-trisphosphate; Sodium cation

The pathway described above: Long-term potentiation - Moschus berezovskii (Chinese forest musk deer)
KEGG pathway mbez04720
Class: Organismal Systems > Nervous system

Hippocampal long-term potentiation (LTP), a long-lasting increase in synaptic efficacy, is the molecular basis for learning and memory. Tetanic stimulation of afferents in the CA1 region of the hippocampus induces glutamate release and activation of glutamate receptors in dendritic spines. A large increase in [Ca2+]i resulting from influx through NMDA receptors leads to constitutive activation of CaM kinase II (CaM KII) . Constitutively active CaM kinase II phosphorylates AMPA receptors, resulting in potentiation of the ionic conductance of AMPA receptors. Early-phase LTP (E-LTP) expression is due, in part, to this phosphorylation of the AMPA receptor. It is hypothesized that postsynaptic Ca2+ increases generated through NMDA receptors activate several signal transduction pathways including the Erk/MAP kinase and cAMP regulatory pathways. The convergence of these pathways at the level of the CREB/CRE transcriptional pathway may increase expression of a family of genes required for late-phase LTP (L-LTP).

Related pathways:
  MAPK signaling pathway; Calcium signaling pathway; Glutamatergic synapse
